AGORA2 Bifidobacterium breve ACS 071 V Sch8b, a genome-scale metabolic model of Bifidobacterium breve ACS 071 V Sch8b: subsystems with one or two reactions

- 2-Oxoglutarate + H+ + NADH <-> 2-hydroxyglutarate + NAD+ in the cytosol. 2-hydroxyglutarate dehydrogenase (EC 1.1.99.2), encoded by HMPREF9228_RS08285.
- (S)-2-Acetolactate + H+ -> (R)-Acetoin + CO2 in the cytosol. acetolactate decarboxylase (EC 4.1.1.5), encoded by HMPREF9228_RS08205 or WP_003829882.1.
Subsystem: Butanoate metabolism

- ATP + Dimethylallyl diphosphate + H+ <-> Isopentenyladenosine-5-triphosphate + Diphosphate in the cytosol. 2-Isopentenyl-diphosphate:ATP delta2-isopentenyltransferase, encoded by HMPREF9228_RS07475 or WP_014484164.1.
- ADP + Dimethylallyl diphosphate + H+ <-> Isopnetenyladenosine-5-diphosphate + Diphosphate in the cytosol. 2-Isopentenyl-diphosphate:ADP delta2-isopentenyltransferase, encoded by WP_014484164.1 or HMPREF9228_RS07475.
Subsystem: Zeatin biosynthesis

- anthranilate + ATP <-> N-Adenylylanthranilate + Diphosphate in the cytosol. ATP:anthranilate N-adenylyltransferase, encoded by WP_025262711.1 or HMPREF9228_RS01230.
Subsystem: Aminobenzoate degradation

- Acetyl-CoA + cortisol <-> CoA + Hydrocortisone acetate in the cytosol. Acetyl-CoA:cortisol O-acetyltransferase, encoded by HMPREF9228_RS06550.
Subsystem: Steroid metabolism

- cis-beta-D-Glucosyl-2-hydroxycinnamate + H2O -> cis-2-coumarate + D-glucose + H+ in the cytosol. Beta-D-Glucosyl-2-Coumarinate Glucohydrolase (EC 3.2.1.21), encoded by WP_014483990.1 or HMPREF9228_RS06085.
Subsystem: Stilbene, coumarine and lignin synthesis

- Holocarboxylase (biotin covalent bound to Lys residue of apoC) + ATP + Bicarbonate -> ADP + Carboxybiotin-carboxyl-carrier protein + H+ + phosphate in the cytosol. biotin-carboxyl-carrier-protein:carbon-dioxide ligase (ADP-forming), encoded by (HMPREF9228_RS08675 and HMPREF9228_RS08675 and unknown genes or WP_014484029.1.
Subsystem: Biotin metabolism

- Biuret + H2O <-> Allophanate + Ammonium in the cytosol. biuret amidohydrolase, encoded by HMPREF9228_RS06700 or HMPREF9228_RS03720 or WP_003828469.1 or WP_003829490.1 or WP_003830078.1 or HMPREF9228_RS07415.
- Biuret + H2O + H+ <-> CO2 + Ammonium + Urea in the cytosol. Biuret amidohydrolase, encoded by HMPREF9228_RS07415 or WP_003830078.1 or WP_003829490.1 or WP_003828469.1 or HMPREF9228_RS03720 or HMPREF9228_RS06700.
Subsystem: Atrazine degradation

- (3S)-Citryl-CoA <-> Acetyl-CoA + H+ + Oxaloacetate in the cytosol. (3S)-citryl-CoA oxaloacetate-lyase (acetyl-CoA-forming), encoded by HMPREF9228_RS01445.
Subsystem: C5-branched dibasic acid metabolism

- Cyanoglucoside + H2O <-> Cyanohydrin + D-glucose in the cytosol. Cyanoglycoside glucohydrolase, encoded by HMPREF9228_RS06085 or WP_014483990.1.
- (Z)-Phenylacetaldehyde oxime <-> Benzyl cyanide + H2O in the cytosol. (Z)-phenylacetaldehyde-oxime hydro-lyase, encoded by WP_003828521.1 or HMPREF9228_RS06540.
Subsystem: Cyanoamino acid metabolism

- 4-Methylmuconolactone <-> 3-Methylmuconolactone in the cytosol. 4-Carboxymethyl-4-methylbut-2-en-1,4-olide methylmutase, encoded by WP_014484030.1.
Subsystem: Toluene degradation

- ATP + Ammonium + Peptide diphthine <-> ADP + H+ + Peptide diphthamide + phosphate in the cytosol. Diphthine:ammonia ligase (ADP-forming), encoded by WP_014483868.1.
Subsystem: Diphthamide synthesis

- L-Fuconate -> 2-Dehydro-3-deoxy-L-fuconate + H2O in the cytosol. L-fuconate hydro-lyase, encoded by HMPREF9228_RS08795.
- GT1b + H2O -> N-acetylneuraminate + GD1b in the cytosol. Sialidase, Cytosol (Neu2), encoded by WP_003829861.1 or HMPREF9228_RS09655 or HMPREF9228_RS07135 or WP_049781971.1 or HMPREF9228_RS06115 or HMPREF9228_RS09675 or WP_014483994.1.
Subsystem: O-glycan degradation

- Farnesyl diphosphate <-> alpha-Farnesene + Diphosphate in the cytosol. (2E,6E)-farnesyl-diphosphate diphosphate-lyase(alpha-farnesene-forming), encoded by WP_014483802.1 or HMPREF9228_RS04625.
- ATP + (R)-mevalonate -> (R)-5-phosphonatomevalonate(3-) + ADP + H+ in the cytosol. Mevalonate Kinase (ATP) Cytosol, encoded by HMPREF9228_RS07085.
Subsystem: Squalene and cholesterol synthesis

- dTTP + D-Glucose 1-phosphate + H+ -> dTDP-glucose(2-) + Diphosphate in the cytosol. Glucose-1-Phosphate Thymidylyltransferase (EC 2.7.7.24), encoded by HMPREF9228_RS09085 or WP_025332508.1.
- dTDP-glucose(2-) -> dTDP-4-dehydro-6-deoxy-alpha-D-glucose(2-) + H2O in the cytosol. DTDPglucose 4, 6-Dehydratase (EC 4.2.1.46), encoded by HMPREF9228_RS09095 or WP_003829651.1.
Subsystem: Nucleotide sugar metabolism

- H2O + Lactulose -> D-Fructose + D-Galactose in the cytosol. B-galactosidase (Lactulose), encoded by 866777.3.10_12.peg or 866777.3.1345_16.peg or 866777.3.1570_12.peg or 866777.3.1866_16.peg or 866777.3.422_16.peg.
Subsystem: Heparan sulfate degradation

- L-Glutamyl-tRNA(Glu) + H+ + NADPH -> L-Glutamate 1-semialdehyde + NADP+ + tRNA (Glu) in the cytosol. glutamyl-tRNA reductase (EC 1.2.1.70), no gene assigned.
- ATP + L-glutamate + tRNA (Glu) -> AMP + L-Glutamyl-tRNA(Glu) + Diphosphate in the cytosol. Glutamyl-tRNA synthetase (EC 6.1.1.17), encoded by HMPREF9228_RS00995.
Subsystem: tRNA Charging

- H2O + NAD+ + trans-Citral <-> Geranic acid + 2 H+ + NADH in the cytosol. geranial:NAD+ oxidoreductase, encoded by HMPREF9228_RS00750 or WP_014483315.1.
Subsystem: Geraniol degradation

- GTP + H2O -> 7,8-dihydroneopterin 3-triphosphate(4-) + Formate + H+ in the cytosol. GTP Cyclohydrolase I (EC 3.5.4.16), encoded by 866777.3.1521_1.peg.
Subsystem: Tetrahydrobiopterin metabolism

- gibberellin A1(1-) + H2O -> GA2 + D-Galactose in the cytosol. Beta-Galactosidase (EC 3.2.1.23), encoded by WP_041473239.1 or HMPREF9228_RS00050 or HMPREF9228_RS08295 or WP_014484390.1 or HMPREF9228_RS07740 or HMPREF9228_RS06620 or HMPREF9228_RS09210 or HMPREF9228_RS02105 or WP_014483492.1 or WP_014484206.1 or WP_014484055.1.
Subsystem: Glycosphingolipid metabolism

- 3a,7a-Dihydroxy-5b-24-oxocholestanoyl-CoA + CoA -> chenodeoxycholoyl coenzyme a + Propanoyl-CoA in the cytosol. Propanoyl Coenzyme A C-Acyltransferase cytosolic, encoded by HMPREF9228_RS06030 or WP_003832622.1 or HMPREF9228_RS06025.
- NAD+ + 5beta-cholestane-3alpha,7alpha,26-triol <-> H+ + NADH + 3alpha,7alpha-dihydroxy-5beta-cholestan-26-al in the cytosol. Alcohol Dehydrogenase Bile Acid Biosynthesis, encoded by HMPREF9228_RS08215 or WP_003829871.1 or WP_014483627.1.
Subsystem: Bile acid synthesis

- H2O + selenomethionine <-> 2-Oxobutanoate + Methaneselenol + Ammonium in the cytosol. Cystathionine Gamma-Lyase (EC 4.4.1.1), encoded by 866777.3.1200.peg.
- Selenohomocysteine + L-serine -> H2O + Selenocystathionine in the cytosol. Selanocystathionine Beta-Synthase (EC 4.2.1.22), encoded by WP_041473293.1 or HMPREF9228_RS06570.
Subsystem: Selenoamino acid metabolism

- Protein C-Terminal S-Farnesyl-L-Cysteine + S-Adenosyl-L-methionine -> Protein C-Terminal S-Farnesyl-L-Cysteine Methyl Ester + S-Adenosyl-L-homocysteine + H+ in the cytosol. S-Adenosyl-L-Methionine:Protein-C-Terminal-S-Farnesyl-L-Cysteine O-Methyltransferase (EC 2.1.1.100), encoded by HMPREF9228_RS05065.
Subsystem: Ubiquinone synthesis

- Protein serine <-> [Protein]-D-serine in the cytosol. [Protein]-L-serine epimerase, encoded by HMPREF9228_RS05905 or WP_014483962.1.
- ATP + Protein histidine -> ADP + H+ + Protein N-pros-phosphohistidine in the cytosol. ATP:protein-L-histidine N(pi)-phosphotransferase, encoded by WP_003828955.1 or HMPREF9228_RS05240.
Subsystem: Histone phosphorylation

- cis-2-Methyl-5-isopropylhexa-2,5-dienal + H2O + NAD+ <-> cis-2-Methyl-5-isopropylhexa-2,5-dienoic acid + 2 H+ + NADH in the cytosol. cis-2-Methyl-5-isopropylhexa-2,5-dienal dehydrogenase, encoded by WP_014483315.1 or HMPREF9228_RS00750.
- H2O + NAD+ + trans-2-Methyl-5-isopropylhexa-2,5-dienal <-> 2 H+ + NADH + trans-2-Methyl-5-isopropylhexa-2,5-dienoic acid in the cytosol. trans-2-Methyl-5-isopropylhexa-2,5-dienal dehydrogenase, encoded by WP_014483315.1 or HMPREF9228_RS00750.
Subsystem: Limonene and pinene degradation

- H2O + N-Methyl-2-oxoglutaramate <-> 2-Oxoglutarate + methylammonium in the cytosol. N-Methyl-2-oxoglutaramate methylamidohydrolase, encoded by WP_003829974.1 or WP_014484063.1.
Subsystem: Primary amine metabolism

- H2O + Diphosphate -> H+ + 2 phosphate in the cytosol. Inorganic Diphosphatase (EC 3.6.1.1), encoded by HMPREF9228_RS01535 or WP_003828172.1.
Subsystem: Oxidative phosphorylation

- ATP + Lipoate <-> lipoyl-AMP(1-) + Diphosphate in the cytosol. RE1944 (EC 2.3.1.65), encoded by HMPREF9228_RS06840.
Subsystem: Lipoate metabolism

- 1,2-Dehydroreticulinium + NADPH <-> NADP+ + (R)-Reticuline in the cytosol. (R)-reticuline:NADP+ oxidoreductase, encoded by WP_014484312.1.
Subsystem: Isoquinoline alkaloid biosynthesis

- L-arginine + Taurine <-> Ornithine + Taurocyamine in the cytosol. L-arginine:taurine amidinotransferase, encoded by WP_003829348.1 or HMPREF9228_RS04140.
Subsystem: Taurine and hypotaurine metabolism

- Hydrogen peroxide + Reduced thioredoxin -> 2 H2O + Oxidized thioredoxin in the cytosol. hydrogen peroxide reductase (thioredoxin) (EC 1.11.1.7), encoded by HMPREF9228_RS06880 or WP_014483422.1.
Subsystem: ROS detoxification

- ATP + Dephospho-CoA + H+ <-> Adenine + 2-(5-triphosphoribosyl)-3-dephospho-CoA in the cytosol. triphosphoribosyl-dephospho-CoA synthase, encoded by HMPREF9228_RS08960 or WP_015439273.1.
- H2O + Peptide-L-methionine + Oxidized thioredoxin <-> Peptide-L-methionine (R)-S-oxide + Reduced thioredoxin in the cytosol. Peptide-methionine thioredoxin-disulfide S-oxidoreductase, encoded by WP_003827941.1 or HMPREF9228_RS00380.
Subsystem: Others